A KEGG organism pathway
Organism: Mannheimia succiniciproducens (Prokaryotes > Bacteria > other Gammaproteobacteria > Basfia)
The steps and any description are KEGG's general ones. This genome's genes are matched to them by orthology.

## Reaction sequence 1
Step 1: Acetyl-CoA <=> Acetyl phosphate. Acetyl-CoA + Orthophosphate <=> CoA + Acetyl phosphate (R00230, EC 2.3.1.8). Catalysed by phosphate acetyltransferase: pta (MS0998).
Step 2: Acetyl phosphate <=> Acetate. ATP + Acetate <=> ADP + Acetyl phosphate (R00315, EC 2.7.2.1). Catalysed by acetate kinase: ackA (MS0999).

## Reaction sequence 2 (genes listed for only part of it)
Step 1: Acetyl-CoA => Pyruvate. Reaction R01196 or R10866. No gene is listed for this step.
Step 2: Pyruvate => Phosphoenolpyruvate. Reaction R00199 or R00206. No gene is listed for this step.
Step 3: Phosphoenolpyruvate => Oxaloacetate. Orthophosphate + Oxaloacetate <=> H2O + Phosphoenolpyruvate + CO2 (R00345, EC 4.1.1.31). Catalysed by phosphoenolpyruvate carboxylase: ppc (MS1017).
Step 4: Oxaloacetate => (S)-Malate. (S)-Malate + NAD+ <=> Oxaloacetate + NADH + H+ (R00342, EC 1.1.1.37). Catalysed by malate dehydrogenase: mdh (MS1266).
Step 5: (S)-Malate <=> Fumarate. (S)-Malate <=> Fumarate + H2O (R01082, EC 4.2.1.2). Catalysed by fumarate hydratase, class II: fumC (MS0760).
Step 6: Fumarate <=> Succinate. Quinone + Succinate <=> Hydroquinone + Fumarate (R02164, EC 1.3.5.1). Catalysed by succinate dehydrogenase flavoprotein subunit: sdhA (MS1652); succinate dehydrogenase iron-sulfur subunit: frdB (MS1653); succinate dehydrogenase subunit C: frdC (MS1654); succinate dehydrogenase subunit D: frdD (MS1655).
Step 7: Succinate => Succinyl-CoA. ATP + Succinate + CoA <=> ADP + Orthophosphate + Succinyl-CoA (R00405, EC 6.2.1.5). Catalysed by succinyl-CoA synthetase alpha subunit: sucD (MS1351); succinyl-CoA synthetase beta subunit: sucC (MS1352).
Step 8: Succinyl-CoA => 2-Oxoglutarate. Reaction R01197. No gene is listed for this step.
Step 9: 2-Oxoglutarate => Isocitrate. Isocitrate + NADP+ <=> 2-Oxoglutarate + CO2 + NADPH + H+ (R00267, EC 1.1.1.42). Catalysed by isocitrate dehydrogenase: icd (MS2370).
Step 10: Isocitrate => cis-Aconitate. Isocitrate <=> cis-Aconitate + H2O (R01900, EC 4.2.1.3). Catalysed by aconitate hydratase 2 / 2-methylisocitrate dehydratase: acnB (MS2369).
Step 11: cis-Aconitate => Citrate. Citrate <=> cis-Aconitate + H2O (R01325, EC 4.2.1.3). Catalysed by aconitate hydratase 2 / 2-methylisocitrate dehydratase: acnB.
Step 12: Citrate => (3S)-Citryl-CoA. Reaction R01322. No gene is listed for this step.
Step 13: (3S)-Citryl-CoA => Oxaloacetate + Acetyl-CoA. Reaction R00354. No gene is listed for this step.

## Further reactions
Acetyl-CoA => Malonyl-CoA. ATP + Acetyl-CoA + HCO3- <=> ADP + Orthophosphate + Malonyl-CoA (R00742, EC 6.4.1.2). Catalysed by acetyl-CoA carboxylase, biotin carboxylase subunit: accC (MS1788); acetyl-CoA carboxylase carboxyl transferase subunit alpha: accA (MS0768); acetyl-CoA carboxylase carboxyl transferase subunit beta: accD (MS1174); acetyl-CoA carboxylase biotin carboxyl carrier protein: accB (MS1789).
10-Formyltetrahydrofolate => 5,10-Methenyltetrahydrofolate. 5,10-Methenyltetrahydrofolate + H2O <=> 10-Formyltetrahydrofolate + H+ (R01655, EC 3.5.4.9). Catalysed by methylenetetrahydrofolate dehydrogenase (NADP+) / methenyltetrahydrofolate cyclohydrolase: folD (MS1852).
5,10-Methenyltetrahydrofolate => 5,10-Methylenetetrahydrofolate. 5,10-Methylenetetrahydrofolate + NADP+ <=> 5,10-Methenyltetrahydrofolate + NADPH (R01220, EC 1.5.1.5). Catalysed by methylenetetrahydrofolate dehydrogenase (NADP+) / methenyltetrahydrofolate cyclohydrolase: folD.
5,10-Methylenetetrahydrofolate => 5-Methyltetrahydrofolate. 5-Methyltetrahydrofolate + NAD+ <=> 5,10-Methylenetetrahydrofolate + NADH + H+ (R07168, EC 1.5.1.54). Catalysed by methylenetetrahydrofolate reductase (NADH): metF (MS0787).

This pathway is Carbon fixation pathways in prokaryotes - Mannheimia succiniciproducens.
KEGG pathway msu00720
Class: Metabolism > Energy metabolism

Carbon fixation is an important pathway for autotrophs living in various environments. Plants and cyanobacteria fix CO2 as organic compounds using solar energy mainly by the reductive pentose phosphate cycle (also called Calvin cycle, Calvin-Benson cycle, or Calvin-Benson-Bassham cycle). There are, at least, five additional carbon fixation pathways known to exist in autotrophic bacteria and archaea, which differ in reducing compounds, energy source, and oxygen sensitivity of enzymes. (i) The reductive citric acid cycle (Arnon-Buchanan cycle) is found in microaerophiles and anaerobes, such as green sulfur bacteria. In one complete turn of this cycle, four molecules of CO2 are fixed by the enzymes that are sensitive to oxygen, resulting in the production of one molecule of oxaloacetate, which is itself an intermediate of the cycle. (ii) The reductive acetyl-CoA pathway (Wood-Ljungdahl pathway) is found in strictly anaerobic bacteria and archaea (Proteobacteria, Planctomycetes, Spirochaetes, and Euryarchaeota), some of which are methane-forming. A bifunctional enzyme, carbon monoxide dehydrogenase/acetyl-CoA synthase, catalyzes the reactions from CO2 to CO and from CO2 to a methyl group, and then to generate acetyl-CoA. (iii) The 3-hydroxypropionate bicycle is found in some green non-sulphur bacteria of the family Chloroflexaceae. In one complete turn of this bicycle, three molecules of bicarbonate are converted into one molecule of pyruvate. In addition, this bicycle provides the secondary benefit of useful intermediates for biosynthesis: acetyl-CoA, glyoxylate, and succinyl-CoA. (iv) The hydroxypropionate-hydroxybutyrate cycle is found in aerobic Crenarchaeota, Acidianus, Metallosphaera, and Sulfolobales. Some of the intermediates and the carboxylation reactions are the same as in the 3-hydroxypropionate bicycle. One complete turn of this cycle generates two molecules of acetyl-CoA, one of which is reutilized in the the cycle and the other is removed for cell material biosynthesis. (v) The dicarboxylate-hydroxybutyrate cycle was named after its intermediates: succinate (a kind of dicarboxylate) and hydroxybutyrate. This cycle has been found only in Ignicoccus hospitals, a strictly anaerobic hyperthermophilic archaea. Recent genome study suggests that this cycle may exist in Desulfurococcales (to which Ignicoccus belongs) and Thermoproteales (a taxon close to the origin of archaea). The first half of the cycle, from acetyl-CoA to succinate-CoA, corresponds to the reductive citric acid cycle and the latter half of the cycle, from succinate-CoA to two molecules of acetyl-CoA, corresponds to the hydroxypropionate-hydroxybutyrate cycle.

## Modules complete in this genome
Phosphate acetyltransferase-acetate kinase pathway, acetyl-CoA => acetate (M00579)
